glycolysis I (from glucose 6-phosphate)

Organism: Catharanthus roseus
Source: CroseusCyc enzyme list, placed on PMN pathways by enzyme name (computationally predicted pathway/genome database)

Reactions in order:
1. an [HPr protein]-Nπ-phospho-L-histidine [in] + D-glucopyranose [out] => D-glucopyranose 6-phosphate [in] + an [HPr]-L-histidine [in] (EC 2.7.1.199; TRANS-RXN-157; location: inner membrane (sensu Gram-negative Bacteria))
   no enzyme is linked to this step in the database
2. α-D-glucose 6-phosphate <=> β-D-fructofuranose 6-phosphate (EC 5.3.1.9; PGLUCISOM-RXN)
   enzyme: glucose-6-phosphate isomerase, encoded by CRO_127783, CRO_129788
3. ATP + β-D-fructofuranose 6-phosphate => H+ + ADP + β-D-fructofuranose 1,6-bisphosphate (EC 2.7.1.11; 6PFRUCTPHOS-RXN)
   enzyme: 6-phosphofructokinase, encoded by CRO_112478, CRO_112206, CRO_138887, CRO_127812, CRO_107693, CRO_134431, CRO_139216, CRO_108355
4. β-D-fructofuranose 1,6-bisphosphate <=> glycerone phosphate + D-glyceraldehyde 3-phosphate (EC 4.1.2.13; F16ALDOLASE-RXN)
   enzyme: fructose-bisphosphate aldolase, encoded by CRO_127565, CRO_121258, CRO_138563, CRO_116572, CRO_132239
5. glycerone phosphate <=> D-glyceraldehyde 3-phosphate (EC 5.3.1.1; TRIOSEPISOMERIZATION-RXN)
   enzyme: triose-phosphate isomerase, encoded by CRO_133573, CRO_112998, CRO_131600
6. D-glyceraldehyde 3-phosphate + phosphate + NAD+ <=> H+ + 3-phospho-D-glyceroyl phosphate + NADH (EC 1.2.1.12; GAPOXNPHOSPHN-RXN)
   enzyme: glyceraldehyde-3-phosphate dehydrogenase, encoded by CRO_138668, CRO_134087, CRO_120072, CRO_134891, CRO_139074, CRO_110686, CRO_101154
   follows step 4
7. 3-phospho-D-glyceroyl phosphate + ADP <=> 3-phospho-D-glycerate + ATP (EC 2.7.2.3; PHOSGLYPHOS-RXN)
   enzyme: phosphoglycerate kinase, encoded by CRO_138657, CRO_138658, CRO_111371
8. 3-phospho-D-glycerate <=> 2-phospho-D-glycerate (EC 5.4.2.11; RXN-15513)
   enzyme: phosphoglycerate mutase, encoded by CRO_134174, CRO_106704
9. 2-phospho-D-glycerate <=> phosphoenolpyruvate + H2O (EC 4.2.1.11; 2PGADEHYDRAT-RXN)
   enzyme: enolase, encoded by CRO_103014, CRO_138984
10. H+ + phosphoenolpyruvate + ADP => pyruvate + ATP (EC 2.7.1.40; PEPDEPHOS-RXN)
   enzyme: pyruvate kinase, encoded by CRO_128409, CRO_139487, CRO_118014, CRO_121676, CRO_139005, CRO_111035, CRO_124935, CRO_130957, CRO_101611

Alternative and reverse reactions (not steps of the forward route):
- reverse (gluconeogenic) reaction: β-D-fructofuranose 1,6-bisphosphate + H2O => β-D-fructofuranose 6-phosphate + phosphate (EC 3.1.3.11; F16BDEPHOS-RXN; location: periplasm (sensu Gram-negative Bacteria), cytosol)
   enzyme: fructose-1,6-bisphosphatase, encoded by CRO_105779, CRO_120251, CRO_129090, CRO_100961, CRO_100962
- reverse (gluconeogenic) reaction: H2O + pyruvate + ATP <=> 2 H+ + phosphate + phosphoenolpyruvate + AMP (EC 2.7.9.2; PEPSYNTH-RXN)
   no enzyme is linked to this step in the database
- alternative to step 8: 3-phospho-D-glycerate <=> 2-phospho-D-glycerate (EC 5.4.2.12; 3PGAREARR-RXN)
   enzyme: 2,3-bisphosphoglycerate-independent phosphoglycerate mutase, encoded by CRO_137372, CRO_116475, CRO_132974

Genes (49): CRO_105779, CRO_120251, CRO_129090, CRO_100961, CRO_100962, CRO_127783, CRO_129788, CRO_112478, CRO_112206, CRO_138887, CRO_127812, CRO_107693, CRO_134431, CRO_139216, CRO_108355, CRO_127565, CRO_121258, CRO_138563, CRO_116572, CRO_132239, CRO_133573, CRO_112998, CRO_131600, CRO_138668, CRO_134087, CRO_120072, CRO_134891, CRO_139074, CRO_110686, CRO_101154, CRO_138657, CRO_138658, CRO_111371, CRO_134174, CRO_106704, CRO_137372, CRO_116475, CRO_132974, CRO_103014, CRO_138984, CRO_128409, CRO_139487, CRO_118014, CRO_121676, CRO_139005, CRO_111035, CRO_124935, CRO_130957, CRO_101611

Identifier: GLYCOLYSIS
Synonyms: Embden-Meyerhof pathway; Embden-Meyerhof-Parnas pathway; EMP pathway; glycolysis (plastidic)
Pathway class: Glycolysis
Linked pathways: pyruvate -> pyruvate decarboxylation to acetyl CoA -> Amino Acid Biosynthesis; 3-phospho-D-glycerate -> L-serine biosynthesis I; β-D-fructofuranose 6-phosphate -> D-allose degradation -> D-mannose degradation -> D-sorbitol degradation II
Evidence in the reference record: experimental

Summary (from the reference record of this pathway):
General Information: The glycolysis pathway represented here is also known as the 'Embden-Meyerhof-Parnas pathway'. First identified in yeast cells and mammalian tissue, it is now also seen as the 'central' metabolic pathway in plants, and can be found, if at least in part, in all organisms. Glycolysis has evolved as a catabolic anaerobic pathway that fulfills two essential functions: i) it oxidizes hexoses to generate ATP, reductants and pyruvate, and ii) it is an amphibolic pathway (pathway that involves both catabolism and anabolism) because it can reversibly produce hexoses from various low-molecular weight molecules. The ultimate purpose of the pathway is to convert carbon in its reduced form in storage carbohydrates (e.g. glycogen, starch and simpler carbohydrates such as sucrose, D-glucose and D-galactose). In plants, glycolysis is the predominant pathway fueling respiration (see TCA cycle II (plants and fungi)) because, unlike animal mitochondria, plant mitochondria rarely respire fatty acids. In plants, this pathway occurs in two different subcellular locations: the cytosol and plastids, which are the sites of sucrose degradation III (sucrose invertase) and starch degradation I, respectively. Whereas the plastidic glycolysis pathway (this pathway) is identical to the conventional microbial glycolysis, the cytosolic pathway (see glycolysis IV (plant cytosol)) is slightly modified. These pathways can interact with one another though the action of highly selective transporters present in the inner plastid envelope. In chloroplasts in the dark, as well as in plastids of non-photosynthetic tissues, the primary function of glycolysis I (from glucose 6-phosphate) is the degradation of starch to generate carbon skeletons, reductants and ATP for anabolic pathways such as that of fatty acid biosynthesis initiation I via pyruvate decarboxylation to acetyl CoA. In the cytosol, the same products are generated from the degradation of sucrose via glycolysis IV (plant cytosol). In developing oil seeds, phosphoenoylpyruvate derived from glycolysis IV (plant cytosol) is transported from the cytosol to plastids, where it is further converted to pyruvate then acetyl-CoA to fuel fatty acid and oil biosynthesis[PMID 17892448, 17557808]. The pathway starts with β-D-glucose 6-phosphate, which is made available from a variety of sources (in the plant plastids, it results from starch degradation I). The first committed step of glycolysis is the reversible conversion of β-D-glucose 6-phosphate into β-D-fructofuranose 6-phosphate by an hexose phosphate isomerase, which changes the pyranose configuration of glucose into the furanose configuration of fructose. The second step is catalyzed by a phosphofructokinase in the presence of ATP; this step is irreversible (in the cytosol of plants, see sucrose degradation III (sucrose invertase), an alternative enzyme uses diphosphate instead of ATP). The third step is catalyzed by an aldolase which cleaves fructose 1,6-bisphosphate into interconvertable (they are keto-enol tautomers) two three-carbon fragments: D-glyceraldehyde 3-phosphate and dihydroxyacetone phosphate. The interconversion of these tautomers is facilitated by a triose phosphate isomerase. The following reaction, which adds one phosphate residue to D-glyceraldehyde 3-phosphate to form 1,3-bisphospho-D-glycerate, is freely reversible and requires NAD+ and phosphate. The next step releases one molecule of ATP during the conversion of 1,3-bisphospho-D-glycerate into 3-phospho-D-glycerate by a Mg2+-dependent glyceraldehyde-3-phosphate kinase. The next step requires little energy change and leads to the reversible transfer of a phosphate group from the 3- to the 2-hydroxyl group of glycerate, leading to the formation of 2-phospho-D-glycerate. The removal of a molecule of water by an enolase in the presence of Mg2+ converts 2-phospho-D-glycerate into phosphoenolpyruvate (PEP). The final step of glycolysis involves the ketolization of PEP to pyruvate by a pyruvate kinase, leading to the release of a molecule of ATP. Note on the sucrose-starch relationship: Sucrose and starch biosyntheses are compartmentalized. Sucrose is synthesized in the cytosol, whereas starch is produced in the plastids. The two metabolic route intersect however at the level of 3-phospho-D-glycerate, which can be translocated across the chloroplast membrane via a 3PGA/Pi translocator.
